Roseitalea-porphyridii (paromita98/RECONSTRUCTION-OF-GENOME-SCALE-METABOLIC-MODEL): lipid IVA biosynthesis (H. pylori)
Organism: Roseitalea porphyridii
6 reactions and 3 genes.

reaction | equation | compartment | EC | gene rule | PMID
(R)-3-Hydroxytetradecanoly-[acyl-carrier-protein]:UDP-N-acetyl-glucosamine 3-O-(3-hydroxytetradecanoyl)transferase | UDP-N-acetylglucosamine + HMA => UDP-3-O-(beta-hydroxymyristoyl)-N-acetylglucosamine + ACP | cytosol | 2.3.1.129 | NZ_CP036532_1_1788909_1789712 | -
UDP-3-O-[(3R)-3-hydroxymyristoyl]-N-acetylglucosamine amidohydrolase | H2O + UDP-3-O-(beta-hydroxymyristoyl)-N-acetylglucosamine <=> Acetate + UDP-3-O-(beta-hydroxymyristoyl)-D-glucosamine | cytosol | 3.5.1.108 | NZ_CP036532_1_2726010_2725153 | -
(3R)-3-hydroxymyristoyl-[acyl-carrier protein]:UDP-3-O-[(3R)-3-hydroxymyristoyl]-alpha-D-glucosamine N-acetyltransferase | UDP-3-O-(beta-hydroxymyristoyl)-D-glucosamine + HMA => H+ + UDP-2,3-bis(3-hydroxytetradecanoyl)glucosamine + ACP | cytosol | 2.3.1.191 | NZ_CP036532_1_1787333_1788391 | -
UDP-2,3-bis[(3R)-3-hydroxymyristoyl]-alpha-D-glucosamine 2,3-bis[(3R)-3-hydroxymyristoyl]-beta-D-glucosaminyl 1-phosphate phosphohydrolase | H2O + UDP-2,3-bis(3-hydroxytetradecanoyl)glucosamine => 2 H+ + UMP + Lipid X | cytosol | 3.6.1.54 | - | -
UDP-2,3-bis(3-hydroxytetradecanoyl)glucosamine:2,3-bis-(3-hydroxytetradecanoyl)-alpha-D-glucosaminyl-1-phosphate 2,3-bis(3-hydroxytetradecanoyl)-glucosaminyltransferase | UDP-2,3-bis(3-hydroxytetradecanoyl)glucosamine + Lipid X <=> UDP + Lipid A disaccharide | cytosol | 2.4.1.182 | - | -
ATP:2,3,2',3'-tetrakis(3-hydroxytetradecanoyl)-D-glucosaminyl-beta-D-1,6-glucosaminyl-alpha-phosphate 4-O'-phosphotransferase | ATP + Lipid A disaccharide => H+ + ADP + Lipid IV(A) | cytosol | 2.7.1.130 | - | -